L-tryptophan biosynthesis in Silene latifolia

Class: Amino-acid biosynthesis. Proteins placed by automatic annotation (unreviewed entries).

Other members. Genes: ASA2 (T1D173)
